Clusters of the STRING functional association network
Organism: Hungatella hathewayi

Mixed, incl. Toluene degradation, and MarR family: CUO65954.1, CUO65982.1, CUO65992.1, CUO66020.1, frmB_2, CUP38709.1
Mixed, incl. Amino acid permease, and NADPH-dependent FMN reductase: CUP38604.1, patB_1, steT, ywqN_5, CUP38772.1, HipB
Mostly uncharacterized, incl. Chloramphenicol acetyltransferase, and Flavoprotein: ugpA_4, ycjP_4, uhpC_1, CUN39807.1, CUN39891.1, CUN39916.1, CUN39941.1, CUN39974.1, CUN39994.1, kstR2_1, CUN40056.1, CUN64813.1, cat_1, cat_2, CUO53409.1, bsdC, CUO53474.1, pad1, CUO69057.1
Mixed, incl. Sugar phosphate transporter, and Phosphonate and phosphinate metabolism: ugpA_4, ycjP_4, uhpC_1, CUN39807.1, CUN39891.1, CUN39916.1, CUN39974.1
Chloramphenicol acetyltransferase, and Transcriptional regulator TetR, C-terminal, Firmicutes type: CUN39941.1, CUN64813.1, cat_1, cat_2, CUO69057.1
Mixed, incl. Galactosidase activity, and Galactose metabolic process: bga_1, CUN39868.1, galE_1, mro_1, galT, tabA_2, CUN63484.1, CUN71214.1, galE_2, lacZ_1, mro_2, CUN76542.1, mro_3, CUN78286.1, CUN78313.1, csxA_3, CUN95009.1, gntR_1, CUN95093.1, cutC, bgaA_1, ebgA_1, lacZ_2, bga_2, CUO42562.1, bgaA_2, ramA2_2, CUO48222.1, uidA_3, lacZ_3, CUO48538.1, ycjP_56, ycjO_18, galK, uidA_4, agaR1, CUO89880.1, lytA_17, CUP03542.1, CUP03578.1, CUP05591.1, betC_15, bglX_2, bgaP, ycjP_96, ugpA_73, rafA_1, CUP20599.1, yicI_7, rafA_2, agaR2, bgaL_2, tabA_4, CUP35983.1, ebgA_4, ramA2_4
Mixed, incl. Galactosidase activity, and Galactose metabolic process: bga_1, galE_1, mro_1, galT, tabA_2, CUN71214.1, galE_2, lacZ_1, mro_2, mro_3, CUN78286.1, CUN78313.1, csxA_3, bgaA_1, ebgA_1, lacZ_2, bga_2, CUO42562.1, bgaA_2, uidA_3, lacZ_3, CUO48538.1, ycjP_56, ycjO_18, galK, uidA_4, agaR1, CUP05591.1, betC_15, bglX_2, bgaP, ycjP_96, ugpA_73, rafA_1, CUP20599.1, yicI_7, rafA_2, agaR2, bgaL_2, tabA_4, CUP35983.1, ebgA_4
Mixed, incl. Galactosidase activity, and Galactose mutarotase-like: bga_1, galE_1, mro_1, galT, tabA_2, CUN71214.1, galE_2, lacZ_1, mro_2, mro_3, CUN78286.1, CUN78313.1, csxA_3, bgaA_1, ebgA_1, lacZ_2, bga_2, CUO42562.1, bgaA_2, uidA_3, lacZ_3, CUO48538.1, ycjP_56, ycjO_18, galK, uidA_4, agaR1, rafA_1, CUP20599.1, yicI_7, rafA_2, agaR2, bgaL_2, tabA_4, CUP35983.1, ebgA_4
Galactosidase activity, and Galactose mutarotase-like: bga_1, galE_1, mro_1, galT, tabA_2, CUN71214.1, galE_2, lacZ_1, mro_2, mro_3, csxA_3, bgaA_1, ebgA_1, lacZ_2, bga_2, CUO42562.1, bgaA_2, uidA_3, lacZ_3, CUO48538.1, ycjP_56, ycjO_18, galK, uidA_4, agaR1, rafA_1, agaR2, bgaL_2, tabA_4, CUP35983.1, ebgA_4
Endonuclease III, and AP endonuclease family 2: nfo_2, ung, pdg, exoA, nth
Galactosidase activity, and Galactose mutarotase-like: bga_1, galE_1, mro_1, galT, tabA_2, CUN71214.1, galE_2, lacZ_1, mro_2, mro_3, csxA_3, bgaA_1, ebgA_1, lacZ_2, bga_2, CUO42562.1, bgaA_2, galK, uidA_4, agaR1, rafA_1, agaR2, bgaL_2, tabA_4, CUP35983.1, ebgA_4
Galactosidase activity, and Galactose mutarotase-like: bga_1, galE_1, mro_1, galT, CUN71214.1, galE_2, lacZ_1, mro_2, mro_3, bgaA_1, ebgA_1, lacZ_2, bga_2, galK, agaR1, rafA_1, agaR2, bgaL_2, CUP35983.1, ebgA_4
Mixed, incl. Alpha-galactosidase, N-terminal domain superfamily, and Beta-galactosidase, domain 4: bga_1, mro_1, lacZ_1, bgaA_1, ebgA_1, lacZ_2, agaR1, rafA_1, agaR2, bgaL_2
Glycosyl hydrolases family 2, and Glycoside hydrolase, family 42: lacZ_1, bgaA_1, lacZ_2, agaR1, bgaL_2
UDP-glucose 4-epimerase, and Galactose mutarotase-like: galE_1, galT, galE_2, mro_2, mro_3, galK
Glycosyl hydrolases family 2, sugar binding domain, and Sugar transport: uidA_3, lacZ_3, CUO48538.1, ycjP_56, ycjO_18
Mixed, incl. Beta-galactosidase C-terminal domain, and Fibronectin type III-like domain: CUP05591.1, betC_15, bglX_2, bgaP, ycjP_96, ugpA_73
Mixed, incl. Alpha-L-fucosidase, and Alpha-L-rhamnosidase N-terminal domain: CUN39868.1, CUN63484.1, CUN76542.1, CUN95009.1, gntR_1, CUN95093.1, cutC, ramA2_2, CUO48222.1, CUO89880.1, ramA2_4
Alpha-L-fucosidase, and Protein complex oligomerization: CUN39868.1, CUN63484.1, CUN76542.1, cutC, CUO89880.1
Mixed, incl. Prolyl oligopeptidase family, and Glycosyl hydrolases family 2: ycjO_35, ycjP_113, CUP34668.1, ebgA_3, CUP34727.1
5-3 DNA helicase activity, and DNA unwinding involved in DNA replication: recD_2, recD_3, CUP10740.1, uvrD_2, CUP10836.1
Mixed, incl. MFS/sugar transport protein, and Alpha/beta hydrolase fold: uidA_1, pnbA, CUN64611.1, CUN64651.1, uidB_1, CUN64757.1, lip2, uidB_3, uidB_4, CUO09102.1, uidB_5, uidB_6, CUO55622.1, nag3_2, lacZ1_2
Mixed, incl. Sodium:galactoside symporter, and Glycoside hydrolase, family 3, N-terminal: uidB_5, uidB_6, CUO55622.1, nag3_2, lacZ1_2
Mixed, incl. Carboxylesterase family, and Creatininase-like superfamily: uidA_1, pnbA, CUN64611.1, CUN64651.1, uidB_1
Mixed, incl. Arylsulfatase activity, and Glycosyl Hydrolase Family 88: ugl_1, CUN40529.1, CUN40540.1, CUN40714.1, betC_2, betC_4, CUN94971.1, CUO12996.1, CUO13029.1, betC_5, ugl_3, CUO13129.1, CUO13154.1, betC_6, CUO13321.1, betC_7, atsA, CUO15668.1, CUO22636.1, CUO26156.1, CUO26184.1, bglB_2, yicJ_1, CUO26278.1, CUO26314.1, CUO34195.1, spo0A_3, yehU_14, betC_8, CUO34385.1, CUO34413.1, CUO34439.1, kduI, CUO79753.1, CUO81335.1, CUO88163.1, ydfH_4, gno_2, CUO93454.1, ugl_7, CUO93510.1, CUP02462.1, yidP, betC_13, betC_14, CUP02651.1, CUP10127.1, CUP10155.1, betC_16, betC_17, CUP26402.1, CUP33810.1, ugl_11, CUP35057.1, CUP42048.1, betC_18, CUP42396.1
Arylsulfatase activity, and LUD domain: CUN40529.1, CUN40540.1, CUN40714.1, betC_2, betC_4, CUN94971.1, betC_6, CUO13321.1, betC_7, atsA, CUO15668.1, CUO22636.1, CUO26156.1, CUO26184.1, bglB_2, yicJ_1, CUO26278.1, CUO26314.1, CUO34195.1, spo0A_3, yehU_14, betC_8, CUO34385.1, CUO34413.1, CUO34439.1, CUO79753.1, CUO81335.1, CUP02462.1, yidP, betC_13, betC_14, CUP02651.1, CUP10127.1, CUP10155.1, betC_16, betC_17, CUP26402.1, CUP35057.1, CUP42048.1, betC_18, CUP42396.1
Arylsulfatase activity, and LUD domain: CUN40529.1, CUN40540.1, CUN40714.1, betC_2, betC_4, CUN94971.1, betC_6, CUO13321.1, betC_7, atsA, CUO15668.1, CUO22636.1, CUO26156.1, CUO26184.1, bglB_2, yicJ_1, CUO26278.1, CUO26314.1, CUO79753.1, CUO81335.1, CUP02462.1, yidP, betC_13, betC_14, CUP02651.1, CUP10127.1, CUP10155.1, betC_16, betC_17, CUP26402.1, CUP35057.1, CUP42048.1, betC_18, CUP42396.1
Arylsulfatase activity, and LUD domain: CUN40529.1, CUN40540.1, CUN40714.1, betC_2, betC_4, CUN94971.1, betC_6, CUO13321.1, betC_7, atsA, CUO15668.1, CUO22636.1, CUO26184.1, CUO79753.1, CUO81335.1, CUP02462.1, yidP, betC_13, betC_14, CUP02651.1, CUP10127.1, CUP10155.1, betC_16, betC_17, CUP26402.1, CUP35057.1, CUP42048.1, betC_18, CUP42396.1
Arylsulfatase activity, and 4Fe4S-binding SPASM domain: CUN40529.1, CUN40540.1, CUN40714.1, betC_2, betC_4, CUN94971.1, betC_6, CUO13321.1, betC_7, atsA, CUO15668.1, CUO22636.1, CUO26184.1, CUO79753.1, CUO81335.1, CUP10127.1, CUP10155.1, betC_16, betC_17, CUP26402.1, CUP35057.1, CUP42048.1, betC_18, CUP42396.1
Arylsulfatase activity: CUN40529.1, CUN40540.1, CUN40714.1, betC_2, betC_4, CUN94971.1, betC_6, CUO13321.1, CUO22636.1, CUO26184.1, CUO79753.1, CUO81335.1, CUP10127.1, CUP10155.1, betC_16, betC_17, CUP26402.1, CUP35057.1, CUP42396.1
Mixed, incl. Sulfatase, conserved site, and 4Fe4S-binding SPASM domain: CUN40529.1, CUN40540.1, CUN40714.1, betC_2, CUO26184.1, CUO81335.1, CUP10127.1, CUP10155.1
Protein of unknown function (DUF229), and Sulfatase: betC_4, betC_6, CUO13321.1, CUO79753.1, CUP42396.1
Mixed, incl. LUD domain, and The UbiC transcription regulator-associated (UTRA) domain is a conserved ligand-binding domain that has a similar fold to PUBMED:12757941. It is believed to modulate activity of bacterial transcription factors in response to binding small molecules.: CUP02462.1, yidP, betC_13, betC_14, CUP02651.1
Mixed, incl. Fibronectin type III-like domain, and Sodium:galactoside symporter: CUO26156.1, bglB_2, yicJ_1, CUO26278.1, CUO26314.1
Terpenoid metabolic process, and DNA catabolic process: dxr, ispG, ispE, ispD, ypfD, ispH, CUO51314.1, recN, argR, ppnK, tlyA, dxs_3, CUO52562.1, xseB, xseA, nusB, ispF
Mixed, incl. Cell adhesion, and Sigma-70, region 4: CUO34195.1, spo0A_3, yehU_14, betC_8, CUO34385.1, CUO34413.1, CUO34439.1
Mixed, incl. Glycosyl Hydrolase Family 88, and Proteoglycan catabolic process: ugl_1, CUO12996.1, CUO13029.1, betC_5, ugl_3, CUO13129.1, CUO13154.1, kduI, CUO88163.1, ydfH_4, gno_2, CUO93454.1, ugl_7, CUO93510.1, CUP33810.1, ugl_11
Mixed, incl. Glycosyl Hydrolase Family 88, and AsnC-type HTH domain: ugl_1, kduI, CUO88163.1, ydfH_4, gno_2, CUO93454.1, ugl_7, CUO93510.1, CUP33810.1, ugl_11
Mixed, incl. DNA catabolic process, and NusB family: recN, argR, ppnK, tlyA, CUO52562.1, xseB, xseA, nusB
Mixed, incl. AsnC-type HTH domain, and Short-chain dehydrogenase/reductase, conserved site: ugl_1, kduI, CUO88163.1, ydfH_4, gno_2
